A KEGG organism pathway
Organism: Carex rostrata (bottle sedge) (Eukaryotes > Plants > Monocots > Sedge family)
Derived from the reference map by orthology, which does not show that the pathway is active here.
Only part of this genome's gene assignments is listed here.

Reaction sequence 1 (genes listed for only part of it)
1) L-Glutamate => 4-Aminobutanoate. L-Glutamate <=> 4-Aminobutanoate + CO2 (R00261, EC 4.1.1.15). Catalysed by glutamate decarboxylase: 144560954, 144573883.
2) 4-Aminobutanoate <=> Succinate semialdehyde. 4-Aminobutanoate + Pyruvate <=> Succinate semialdehyde + L-Alanine (R10178, EC 2.6.1.96). Catalysed by 4-aminobutyrate---pyruvate transaminase: 144569738.
3) Succinate semialdehyde => Succinate. Reaction R00713 or R00714.

Further reactions
* L-Glutamine => Ammonia + L-Glutamate. L-Glutamine + H2O <=> L-Glutamate + Ammonia (R00256, EC 6.3.5.5). Catalysed by carbamoyl-phosphate synthase large subunit: CARB (144563714).
* L-Glutamine => Carbamoyl phosphate. 2 ATP + L-Glutamine + HCO3- + H2O <=> 2 ADP + Orthophosphate + L-Glutamate + Carbamoyl phosphate (R00575, EC 6.3.5.5). Catalysed by carbamoyl-phosphate synthase large subunit: CARB.
* L-Alanine => Pyruvate. L-Alanine + Glyoxylate <=> Pyruvate + Glycine (R00369, EC 2.6.1.44). Catalysed by alanine-glyoxylate transaminase / serine-glyoxylate transaminase / serine-pyruvate transaminase: AGT (144549630).
* L-Aspartate <=> Oxaloacetate. L-Aspartate + 2-Oxoglutarate <=> Oxaloacetate + L-Glutamate (R00355, EC 2.6.1.1). Catalysed by aspartate aminotransferase, mitochondrial: ASP1 (144571430).

This pathway is Alanine, aspartate and glutamate metabolism - Carex rostrata (bottle sedge).
KEGG pathway crot00250
Class: Metabolism > Amino acid metabolism
